# Amino acid metabolism > biosynthesis > glutamate family > glutamate-derived amino acids > ornithine > N-acetylglutamate synthase

Organism: Triticum turgidum
Source: MapMan bin assignment (PLAZA 5.0)

Genes assigned to this bin (4):
TRITD2Av1G067240 TRITD2Bv1G076230 TRITD7Av1G088650 TRITD7Bv1G062770

Identifier: 4.1.1.1.1.1
Parent bin: Amino acid metabolism > biosynthesis > glutamate family > glutamate-derived amino acids > ornithine
